# Protein modification > phosphorylation > AGC protein kinase superfamily > protein kinase (AGC-VI/PKA)

Organism: Vaccinium macrocarpon
Source: MapMan bin assignment (PLAZA 5.0)

Genes assigned to this bin (1):
- vmacro19342

Identifier: 18.4.6.3
Parent bin: Protein modification > phosphorylation > AGC protein kinase superfamily
